Oxidative Phosphorylation in Novosphingobium subterraneum DSM 12447
Subsystem of EMBL GEMs Novosphingobium subterraneum DSM 12447, a genome-scale metabolic model of Novosphingobium subterraneum DSM 12447. It holds 14 reactions and 16 genes.
The model file names no subsystems; reactions are grouped by the subsystem or pathway that their identifiers have in BiGG, VMH, KEGG or MetaCyc, so a group may be only a fragment of its pathway.

1. Cytochrome oxidase bd (ubiquinol-8: 2 protons) (periplasm)
   2 H+ [cytosol] + 0.5 O2 [cytosol] + Ubiquinol-8 [cytosol] => H2O [cytosol] + Ubiquinone-8 [cytosol] + 2 H+ [periplasm]
   Genes: WP_039332823.1 and WP_039332824.1

2. Formate dehydrogenase (quinone-8) (periplasm)
   2 H+ [cytosol] + Ubiquinone-8 [cytosol] + Formate [periplasm] => Ubiquinol-8 [cytosol] + CO2 [periplasm] + H+ [periplasm]

3. Glycerol-3-phosphate dehydrogenase (ubiquinone-8)
   Glycerol 3-phosphate + Ubiquinone-8 => Dihydroxyacetone phosphate + Ubiquinol-8  (cytosol)
   Genes: WP_039335605.1

4. Glucose dehydrogenase (ubiquinone-8 as acceptor) (periplasm)
   Ubiquinone-8 [cytosol] + D-Glucose [periplasm] + H2O [periplasm] => Ubiquinol-8 [cytosol] + D-Gluconate [periplasm] + H+ [periplasm]
   Genes: WP_039332389.1

5. L-Lactate dehydrogenase (ubiquinone), EC 1.1.2.3
   L-Lactate + Ubiquinone-8 => Pyruvate + Ubiquinol-8  (cytosol)
   Genes: WP_039332855.1

6. L-Lactate dehydrogenase (menaquinone), EC 1.1.2.3
   L-Lactate + Menaquinone 8 => Menaquinol 8 + Pyruvate  (cytosol)
   Genes: WP_039332855.1

7. NADH dehydrogenase (ubiquinone-8 )
   H+ + NADH + Ubiquinone-8 => NAD+ + Ubiquinol-8  (cytosol)
   Genes: WP_039331340.1

8. NADPH Quinone Reductase (Ubiquinone-8)
   H+ + NADPH + Ubiquinone-8 => NADP+ + Ubiquinol-8  (cytosol)
   Genes: WP_039335696.1

9. NAD transhydrogenase, EC 1.6.1.3
   NAD+ + NADPH => NADH + NADP+  (cytosol)
   Genes: WP_039332090.1 and WP_039332391.1

10. Nitrite Reductase (NADH), EC 1.7.1.4
   5 H+ + 3 NADH + Nitrite => 2 H2O + 3 NAD+ + Ammonium  (cytosol)
   Genes: WP_039338533.1 and WP_052242782.1

11. QRr
   H+ + NADPH + Ubiquinone => NADP+ + Ubiquinol  (cytosol)
   Genes: WP_039333300.1

12. NAD(P) transhydrogenase, EC 1.6.1.1
   NADH [cytosol] + NADP+ [cytosol] + 2 H+ [extracellular space] => 2 H+ [cytosol] + NAD+ [cytosol] + NADPH [cytosol]
   Genes: WP_039332090.1 and WP_039332391.1

13. NAD(P) transhydrogenase (periplasm), EC 1.6.1.1
   NADH [cytosol] + NADP+ [cytosol] + 2 H+ [periplasm] => 2 H+ [cytosol] + NAD+ [cytosol] + NADPH [cytosol]
   Genes: WP_039332090.1 and WP_039332391.1

14. Thioredoxin reductase (NADPH), EC 1.8.1.9
   H+ + NADPH + Oxidized thioredoxin => NADP+ + Reduced thioredoxin  (cytosol)
   Genes: WP_039331423.1 or WP_039334081.1 or WP_039336389.1 or (WP_039331423.1 and WP_039332242.1) or (WP_039331423.1 and WP_039336389.1)

Genes: WP_039332823.1, WP_039332824.1, WP_039335605.1, WP_039332389.1, WP_039332855.1, WP_039331340.1, WP_039335696.1, WP_039332090.1, WP_039332391.1, WP_039338533.1, WP_052242782.1, WP_039333300.1, WP_039331423.1, WP_039334081.1, WP_039336389.1, WP_039332242.1